# Nitrogen metabolism - Sinorhizobium sp. CCBAU 05631
KEGG pathway sino00910
Organism: Sinorhizobium sp. CCBAU 05631 (Prokaryotes > Bacteria > Alphaproteobacteria > Sinorhizobium)
The steps and any description are KEGG's general ones. This genome's genes are matched to them by orthology.
Class: Metabolism > Energy metabolism

The biological process of the nitrogen cycle is a complex interplay among different microorganisms catalyzing different reactions, where nitrogen is found in various oxidation states ranging from +5 in nitrate to -3 in ammonia. The core nitrogen cycle involves four reduction pathways and two oxidation pathways. Nitrogen fixation is the process of reducing atmospheric molecular nitrogen to ammonia, a biologically useful reduced form incorporated into amino acids and other vital compounds. The ability of fixing atmospheric nitrogen by the nitrogenase enzyme complex is present in restricted prokaryotes (diazotrophs). The other reduction pathways are assimilatory nitrate reduction and dissimilatory nitrate reduction both for conversion to ammonia, and denitrification. Denitrification is a respiration in which nitrate or nitrite is reduced as a terminal electron acceptor under low oxygen or anoxic conditions, producing gaseous nitrogen compounds (N2, NO and N2O) to the atmosphere. The two oxidation pathways are nitrification and anaerobic ammonium oxidation (anammox). Nitrification is the oxidation of ammonia (NH3) with oxygen into nitrite followed by the oxidation of nitrite into nitrate. The first step is performed by ammonia-oxidizing microorganisms (e.g., Nitrosomonas and Nitrosococcus) and the second step by nitrite-oxidizing microorganisms (e.g., Nitrobacter). Anammox is a biochemical process of oxidizing ammonium (NH4+) into dinitrogen gas (N2) using nitrite as an electron acceptor. It occurs in the anammoxosome, a membrane bound compartment inside the cytoplasm, of anammox bacteria (e.g., Planctomycetes).

## Assimilatory nitrate reduction, nitrate => ammonia (module M00531, complete in this genome)
(1) Nitrate <=> Nitrite. Nitrite + Acceptor + H2O <=> Nitrate + Reduced acceptor (R00798, EC 1.7.99.-). Catalysed by assimilatory nitrate reductase catalytic subunit: SS05631_b60550; nitrate reductase (cytochrome): SS05631_a44260; nitrate reductase (cytochrome), electron transfer subunit: SS05631_a44270.
(2) Nitrite => Ammonia. Ammonia + 3 NAD+ + 2 H2O <=> Nitrite + 3 NADH + 3 H+ (R00787, EC 1.7.1.4). Catalysed by nitrite reductase [NAD(P)H] small subunit: SS05631_b60540; nitrite reductase [NAD(P)H] large subunit: SS05631_b60530. Alternatively: Ammonia + 3 NADP+ + 2 H2O <=> Nitrite + 3 NADPH + 3 H+ (R00789, EC 1.7.1.4). Catalysed by nitrite reductase [NAD(P)H] small subunit: SS05631_b60540; nitrite reductase [NAD(P)H] large subunit: SS05631_b60530.

## Denitrification, nitrate => nitrogen (module M00529, partly present)
(1) Nitrate <=> Nitrite. Reaction R00798 (SS05631_b60550, SS05631_a44260, SS05631_a44270), as in step 1 of module M00531.
* Alternative to step 1: Nitrate => Nitrite. 2 Ferrocytochrome + Nitrate <=> 2 Ferricytochrome + Nitrite + H2O (R03071, EC 1.9.6.1). Catalysed by nitrate reductase (cytochrome): SS05631_a44260.
(2) Nitrite => Nitric oxide. Nitric oxide + H2O + Ferricytochrome c <=> Nitrite + Ferrocytochrome c + H+ (R00783, EC 1.7.2.1). Catalysed by nitrite reductase (NO-forming): SS05631_a44190. Alternatively: Nitric oxide + H2O + Oxidized azurin <=> Nitrite + Reduced azurin + H+ (R00785, EC 1.7.2.1). Catalysed by nitrite reductase (NO-forming): SS05631_a44190.
(3) Nitric oxide => Nitrous oxide. 2 Nitric oxide + 2 Ferrocytochrome c + 2 H+ <=> Nitrous oxide + 2 Ferricytochrome c + H2O (R00294, EC 1.7.2.5). Catalysed by nitric oxide reductase subunit C: SS05631_a44040; nitric oxide reductase subunit B: SS05631_a44050.
(4) Nitrous oxide => Nitrogen. Reaction R02804. No gene is listed for this step.

## Further reactions
* Nitrogen => Ammonia. 16 ATP + Nitrogen + 8 Reduced ferredoxin + 8 H+ + 16 H2O <=> 16 Orthophosphate + 16 ADP + 8 Oxidized ferredoxin + 2 Ammonia + Hydrogen (R05185, EC 1.18.6.1). Catalysed by nitrogenase molybdenum-iron protein alpha chain: SS05631_a45700, SS05631_a46050; nitrogenase iron protein NifH: SS05631_a45720, SS05631_a46060; nitrogenase molybdenum-iron protein beta chain: SS05631_a45690, SS05631_a46040.
* Carbamoyl phosphate => Carbamate. ATP + Carbamate <=> ADP + Carbamoyl phosphate (R01395, EC 2.7.2.2). Catalysed by carbamate kinase: SS05631_b63730.
* Ammonia => L-Glutamine. ATP + L-Glutamate + Ammonia <=> ADP + Orthophosphate + L-Glutamine (R00253, EC 6.3.1.2). Catalysed by glutamine synthetase: SS05631_c03680, SS05631_b54030, SS05631_c14750, SS05631_c22880.
* L-Glutamate <=> Ammonia. L-Glutamate + NAD+ + H2O <=> 2-Oxoglutarate + Ammonia + NADH + H+ (R00243, EC 1.4.1.2, 1.4.1.3). Catalysed by glutamate dehydrogenase (NAD(P)+): SS05631_a46610, SS05631_a47230; glutamate dehydrogenase: SS05631_c37430.
* L-Glutamate <=> Ammonia. L-Glutamate + NADP+ + H2O <=> 2-Oxoglutarate + Ammonia + NADPH + H+ (R00248, EC 1.4.1.13, 1.4.1.3). Catalysed by glutamate dehydrogenase (NAD(P)+): SS05631_a46610, SS05631_a47230; glutamate synthase (NADPH) large chain: SS05631_c32780; glutamate synthase (NADPH) small chain: SS05631_c32770.
* L-Glutamine => L-Glutamate. 2 L-Glutamate + NADP+ <=> L-Glutamine + 2-Oxoglutarate + NADPH + H+ (R00114, EC 1.4.1.13). Catalysed by glutamate synthase (NADPH) large chain: SS05631_c32780; glutamate synthase (NADPH) small chain: SS05631_c32770.
* CO2 => HCO3-. HCO3- + H+ <=> CO2 + H2O (R10092, EC 4.2.1.1). Catalysed by carbonic anhydrase: SS05631_c13780, SS05631_c37410; carbonic anhydrase: SS05631_b53830.
* 2-Nitropropane => Nitrite. Ethylnitronate + Oxygen + Reduced FMN <=> Acetaldehyde + Nitrite + FMN + H2O (R00025, EC 1.13.12.16). Catalysed by nitronate monooxygenase: SS05631_c01270.

## Other genes on the map
* SS05631_b56620: Nitrate/nitrite transporter [K02575]
* SS05631_b59280: Nitrate ABC transporter, nitrate-binding protein [K15576]
* SS05631_b59300: Bicarbonate transport system permease protein [K15577]
* SS05631_b59310: Nitrate ABC transporter, ATP-binding protein [K15578; EC 7.3.2.4]

## Modules complete in this genome
* Assimilatory nitrate reduction, nitrate => ammonia (M00531)
* Nitrogen fixation, nitrogen => ammonia (M00175)
